One subsystem of AGORA2 Lactobacillus curvatus CRL 705, a genome-scale metabolic model of Lactobacillus curvatus CRL 705, version 2.01: 9 reactions and 11 genes.
Reactions are grouped by the subsystem they have in other AGORA2 strains.

1. 6-phospho-beta-galactosidase, EC 3.2.1.85
   H2O + Lactose 6-phosphate ⇌ 6-Phospho-D-galactose + D-glucose  (cytoplasm)

2. 6-phospho-beta-galactosidase, EC 3.2.1.85
   H2O + Lactose 6-phosphate ⇌ 6-Phospho-D-galactose + beta D-glucose  (cytoplasm)
   Genes: g.23895.CDS.564

3. galactose-6-phosphate isomerase, EC 5.3.1.26
   6-Phospho-D-galactose ⇌ D-Tagatose 6-phosphate  (cytoplasm)
   Genes: g.23895.CDS.406 or g.23895.CDS.1226 or g.23895.CDS.1460 or g.23895.CDS.608

4. Galactokinase, EC 2.7.1.6
   ATP + D-Galactose → ADP + D-galactopyranose 1-phosphate + H+  (cytoplasm)
   Genes: g.23895.CDS.1051

5. Galactose-1-Phosphate Uridylyltransferase, EC 2.7.7.10, 2.7.7.64
   D-galactopyranose 1-phosphate + H+ + UTP ⇌ Diphosphate + UDP-D-galactose(2-)  (cytoplasm)
   Genes: g.23895.CDS.1671

6. UDPglucose 4-Epimerase, EC 5.1.3.2
   UDPglucose ⇌ UDP-D-galactose(2-)  (cytoplasm)
   Genes: g.23895.CDS.670 or g.23895.CDS.1113

7. UDPglucose-Hexose-1-Phosphate Uridylyltransferase, EC 2.7.7.12
   D-galactopyranose 1-phosphate + UDPglucose ⇌ D-Glucose 1-phosphate + UDP-D-galactose(2-)  (cytoplasm)

8. UTP-Glucose-1-Phosphate Uridylyltransferase, EC 2.7.7.9
   D-Glucose 1-phosphate + H+ + UTP ⇌ Diphosphate + UDPglucose  (cytoplasm)
   Genes: g.23895.CDS.1040

9. Tagatose-bisphosphate aldolase, EC 4.1.2.40
   D-Tagatose 1,6-biphosphate ⇌ Dihydroxyacetone phosphate + Glyceraldehyde 3-phosphate  (cytoplasm)
   Genes: g.23895.CDS.183

Subsystem: Galactose metabolism